MapMan bin: Vesicle trafficking > post-Golgi trafficking > vesicle tethering > TRAPP-II complex-specific components > component TRS120/VAN4
Species: Anthoceros agrestis
Database: MapMan bin assignment (PLAZA 5.0)
Identifier: 22.3.4.6.1
Parent bin: Vesicle trafficking > post-Golgi trafficking > vesicle tethering > TRAPP-II complex-specific components

Genes assigned to this bin (2):
- AagrBONN_evm.TU.Sc2ySwM_368.2737
- AagrBONN_evm.TU.Sc2ySwM_368.2742
